Pathway: RNA polymerase - Thermomicrobium roseum
KEGG pathway tro03020
Organism: Thermomicrobium roseum (Prokaryotes > Bacteria > Thermomicrobiota > Thermomicrobium)
Genes are placed on KEGG's reference pathway by orthology. The organism may not use every step.
Only part of this genome's gene assignments is listed here.
Class: Genetic Information Processing > Transcription

[Genes]
* rpoA (trd_0957): DNA-directed RNA polymerase, alpha subunit [K03040; EC 2.7.7.6]
* rpoB (trd_0991): DNA-directed RNA polymerase, beta subunit [K03043; EC 2.7.7.6]
* rpoC (trd_0990): DNA-directed RNA polymerase, beta' subunit [K03046; EC 2.7.7.6]
